Organism: Paenibacillus paeoniae. Proteins placed by automatic annotation (unreviewed entries).

Sub-pathway: isopentenyl diphosphate from 1-deoxy-D-xylulose 5-phosphate
Step 1 of 6: 1-deoxy-D-xylulose-5-phosphate reductoisomerase (EC 1.1.1.267). Genes: dxr (DX130_05750, A0A371PK59)
  2-C-methyl-D-erythritol 4-phosphate + NADP(+) = 1-deoxy-D-xylulose 5-phosphate + NADPH + H(+) [RHEA:13717]
Step 2 of 6: 2-C-methyl-D-erythritol 4-phosphate cytidylyltransferase (EC 2.7.7.60). Genes: ispD (DX130_25935, A0A371NZQ2)
  2-C-methyl-D-erythritol 4-phosphate + CTP + H(+) = 4-CDP-2-C-methyl-D-erythritol + diphosphate [RHEA:13429]
Step 3 of 6: 4-(cytidine 5'-diphospho)-2-C-methyl-D-erythritol kinase (EC 2.7.1.148). Genes: ispE (DX130_25200, A0A371NZV7)
  4-CDP-2-C-methyl-D-erythritol + ATP = 4-CDP-2-C-methyl-D-erythritol 2-phosphate + ADP + H(+) [RHEA:18437]
Step 4 of 6: 2-C-methyl-D-erythritol 2,4-cyclodiphosphate synthase (EC 4.6.1.12). Genes: ispF (DX130_25930, A0A371NZX1)
  4-CDP-2-C-methyl-D-erythritol 2-phosphate = 2-C-methyl-D-erythritol 2,4-cyclic diphosphate + CMP [RHEA:23864]
Step 5 of 6: (E)-4-hydroxy-3-methylbut-2-enyl-diphosphate synthase (flavodoxin) (EC 1.17.7.3). Genes: ispG (DX130_02170, A0A371PIE3)
  (2E)-4-hydroxy-3-methylbut-2-enyl diphosphate + oxidized [flavodoxin] + H2O + 2 H(+) = 2-C-methyl-D-erythritol 2,4-cyclic diphosphate + reduced [flavodoxin] [RHEA:43604]
Step 6 of 6: 4-hydroxy-3-methylbut-2-enyl diphosphate reductase (EC 1.17.7.4). Genes: ispH (DX130_12570, A0A371PF21)
  isopentenyl diphosphate + 2 oxidized [2Fe-2S]-[ferredoxin] + H2O = (2E)-4-hydroxy-3-methylbut-2-enyl diphosphate + 2 reduced [2Fe-2S]-[ferredoxin] + 2 H(+) [RHEA:24488]
  dimethylallyl diphosphate + 2 oxidized [2Fe-2S]-[ferredoxin] + H2O = (2E)-4-hydroxy-3-methylbut-2-enyl diphosphate + 2 reduced [2Fe-2S]-[ferredoxin] + 2 H(+) [RHEA:24825]

Pathway: isopentenyl diphosphate biosynthesis via DXP pathway (isoprenoid biosynthesis) in Paenibacillus paeoniae.
